Putrescine degradation in Neotoma lepida

Class: Amine and polyamine degradation. Proteins placed by automatic annotation (unreviewed entries).

Sub-pathway: N-acetylputrescine from putrescine
Step 1 of 1: diamine N-acetyltransferase (EC 2.3.1.57). Genes: A6R68_05852 (A0A1A6GJU9)
  an alkane-alpha,omega-diamine + acetyl-CoA = an N-acetylalkane-alpha,omega-diamine + CoA + H(+) [RHEA:11116]
  spermidine + acetyl-CoA = N(1)-acetylspermidine + CoA + H(+) [RHEA:28150]
  spermine + acetyl-CoA = N(1)-acetylspermine + CoA + H(+) [RHEA:33099]
